# Benzoate degradation - Streptomyces niveus
KEGG pathway snw00362
Organism: Streptomyces niveus (Prokaryotes > Bacteria > Actinomycetota > Streptomyces)
The steps and any description are KEGG's general ones. This genome's genes are matched to them by orthology.
Class: Metabolism > Xenobiotics biodegradation and metabolism

Catechol ortho-cleavage, catechol => 3-oxoadipate (module M00568, partly present):
1) Catechol => cis,cis-Muconate. Reaction R00817. No gene is listed for this step.
2) cis,cis-Muconate <=> (S)-5-Oxo-2,5-dihydrofuran-2-acetate (R06989, EC 5.5.1.1). Catalysed by muconate cycloisomerase: BBN63_04295.
3) (S)-5-Oxo-2,5-dihydrofuran-2-acetate <=> 2-Oxo-2,3-dihydrofuran-5-acetate. Reaction R06990. No gene is listed for this step.
4) 2-Oxo-2,3-dihydrofuran-5-acetate => 3-Oxoadipate. 2-Oxo-2,3-dihydrofuran-5-acetate + H2O <=> 3-Oxoadipate (R02991, EC 3.1.1.24). Catalysed by 3-oxoadipate enol-lactonase / 4-carboxymuconolactone decarboxylase: BBN63_05550.

Further reactions:
Cyclohexane-1-carboxylate => trans-4-Hydroxycyclohexanecarboxylate. Cyclohexane-1-carboxylate + 2 Reduced ferredoxin + Oxygen + 2 H+ <=> trans-4-Hydroxycyclohexanecarboxylate + 2 Oxidized ferredoxin + H2O (R13327, EC 1.14.15.40). Catalysed by 3-phenylpropionate/trans-cinnamate dioxygenase ferredoxin reductase component: BBN63_09150, BBN63_24235, BBN63_26045.
2-Hydroxy-2,4-pentadienoate => 4-Hydroxy-2-oxopentanoate. 2-Hydroxy-2,4-pentadienoate + H2O <=> 4-Hydroxy-2-oxopentanoate (R02601, EC 4.2.1.80). Catalysed by 2-keto-4-pentenoate hydratase: BBN63_32965.
4-Hydroxy-2-oxopentanoate => Acetaldehyde + Pyruvate. Acetaldehyde + Pyruvate <=> 4-Hydroxy-2-oxopentanoate (R00750, EC 4.1.3.39). Catalysed by 4-hydroxy 2-oxovalerate aldolase: BBN63_32955.
3-Oxoadipyl-CoA => Succinyl-CoA + Acetyl-CoA. Succinyl-CoA + Acetyl-CoA <=> CoA + 3-Oxoadipyl-CoA (R00829, EC 2.3.1.16). Catalysed by acetyl-CoA acyltransferase: BBN63_06640.
2-Carboxy-2,5-dihydro-5-oxofuran-2-acetate <=> 2-Oxo-2,3-dihydrofuran-5-acetate. 2-Carboxy-2,5-dihydro-5-oxofuran-2-acetate <=> 2-Oxo-2,3-dihydrofuran-5-acetate + CO2 (R03470, EC 4.1.1.44). Catalysed by 4-carboxymuconolactone decarboxylase: BBN63_31970, BBN63_32095; 3-oxoadipate enol-lactonase / 4-carboxymuconolactone decarboxylase: BBN63_05550.
Parapyruvate => Pyruvate. Parapyruvate <=> 2 Pyruvate (R00008, EC 4.1.3.17). Catalysed by 4-hydroxy-4-methyl-2-oxoglutarate aldolase: BBN63_16210.
3-Hydroxypimeloyl-CoA => 3-Oxopimeloyl-CoA. 3-Hydroxypimeloyl-CoA + NAD+ <=> 3-Oxopimeloyl-CoA + NADH + H+ (R05305, EC 1.1.1.35). Catalysed by 3-hydroxyacyl-CoA dehydrogenase / enoyl-CoA hydratase / 3-hydroxybutyryl-CoA epimerase: BBN63_04605.
3-Oxopimeloyl-CoA => Glutaryl-CoA. 3-Oxopimeloyl-CoA + CoA <=> Glutaryl-CoA + Acetyl-CoA (R05586, EC 2.3.1.16). Catalysed by acetyl-CoA acyltransferase: BBN63_06640.
Glutaryl-CoA => Crotonoyl-CoA. Glutaryl-CoA + Electron-transferring flavoprotein <=> Crotonoyl-CoA + Reduced electron-transferring flavoprotein + CO2 (R02488, EC 1.3.8.6). Catalysed by glutaryl-CoA dehydrogenase: BBN63_27795.
Crotonoyl-CoA => (S)-3-Hydroxybutanoyl-CoA. (S)-3-Hydroxybutanoyl-CoA <=> Crotonoyl-CoA + H2O (R03026, EC 4.2.1.17). Catalysed by enoyl-CoA hydratase: BBN63_09515; 3-hydroxyacyl-CoA dehydrogenase / enoyl-CoA hydratase / 3-hydroxybutyryl-CoA epimerase: BBN63_04605.
(S)-3-Hydroxybutanoyl-CoA => Acetoacetyl-CoA. (S)-3-Hydroxybutanoyl-CoA + NADP+ <=> Acetoacetyl-CoA + NADPH + H+ (R01976, EC 1.1.1.157). Catalysed by 3-hydroxybutyryl-CoA dehydrogenase: BBN63_01280, BBN63_05325, BBN63_09945, BBN63_16515, BBN63_28605, BBN63_28755, BBN63_32155.
Acetoacetyl-CoA => Acetyl-CoA. 2 Acetyl-CoA <=> CoA + Acetoacetyl-CoA (R00238, EC 2.3.1.16, 2.3.1.9). Catalysed by acetyl-CoA C-acetyltransferase: BBN63_04610, BBN63_09855, BBN63_21230; acetyl-CoA acyltransferase: BBN63_06640.
4-Carboxy-4-hydroxy-2-oxoadipate <=> Oxaloacetate + Pyruvate (R00350, EC 4.1.3.17). Catalysed by 4-hydroxy-4-methyl-2-oxoglutarate aldolase: BBN63_16210.

Compounds on the reference map, across all species:
Pyruvate; Acetyl-CoA; Oxaloacetate; Acetaldehyde; Catechol; Succinyl-CoA; Phenol; 4-Hydroxybenzoate; Benzoate; 2,3-Dihydroxybenzoate; 3,4-Dihydroxybenzoate; Acetoacetyl-CoA; Benzoyl-CoA; Glutaryl-CoA; Hydroquinone; 3-Hydroxybenzoate; 2-Hydroxy-2,4-pentadienoate; 2,5-Dihydroxybenzoate; 2-Hydroxymuconate semialdehyde; 3-Oxoadipate; Crotonoyl-CoA; Pimeloyl-CoA; (S)-3-Hydroxybutanoyl-CoA; 3-Carboxy-cis,cis-muconate; 2-Carboxy-2,5-dihydro-5-oxofuran-2-acetate; Benzene; Resorcinol; 2-Maleylacetate; 3-Oxoadipyl-CoA; Glutaconyl-1-CoA; cis,cis-Muconate; 2-Hydroxymuconate; 4-Methoxybenzoate; Benzene-1,2,4-triol; 4-Hydroxybenzoyl-CoA; gamma-Oxalocrotonate; 2-Oxo-2,3-dihydrofuran-5-acetate; 4-Hydroxy-2-oxopentanoate; 2-Pyrone-4,6-dicarboxylate; 3-Hydroxy-cis,cis-muconate; cis-1,2-Dihydrobenzene-1,2-diol; 4-Carboxy-4-hydroxy-2-oxoadipate; (1E,3E)-4-Hydroxybuta-1,3-diene-1,2,4-tricarboxylate; (1E)-4-Oxobut-1-ene-1,2,4-tricarboxylate; 3-Carboxy-2-hydroxymuconate semialdehyde; 4-Carboxy-2-hydroxymuconate semialdehyde; 3-Carboxy-2,5-dihydro-5-oxofuran-2-acetate; 2-Hydroxy-2-hydropyrone-4,6-dicarboxylate; Parapyruvate; 4-Methylene-2-oxoglutarate; (1R,6S)-1,6-Dihydroxycyclohexa-2,4-diene-1-carboxylate; Cyclohexa-1,5-diene-1-carbonyl-CoA; 2-Aminobenzenesulfonate; 3-Sulfocatechol; 3-Hydroxypimeloyl-CoA; 3-Oxopimeloyl-CoA; 6-Carboxyhex-2-enoyl-CoA; 6-Hydroxycyclohex-1-ene-1-carbonyl-CoA; Cyclohexa-2,5-diene-1-carbonyl-CoA; Cyclohexa-1,4-diene-1-carbonyl-CoA; Cyclohex-1-ene-1-carbonyl-CoA; 2-Hydroxycyclohexane-1-carbonyl-CoA; 2-Oxocyclohexane-1-carbonyl-CoA; 6-Oxocyclohex-1-ene-1-carbonyl-CoA; Cyclohexane-1-carboxylate; Cyclohexane-1-carbonyl-CoA; 5-Carboxy-2-pentenoyl-CoA; (S)-5-Oxo-2,5-dihydrofuran-2-acetate; 3,4-Didehydroadipyl-CoA; 3,4-Didehydroadipyl-CoA semialdehyde; 2,3-Epoxy-2,3-dihydrobenzoyl-CoA; 2,6-Dihydroxybenzoate

Related pathways:
Glycolysis / Gluconeogenesis; Citrate cycle (TCA cycle); Tyrosine metabolism; Phenylalanine metabolism; Chlorocyclohexane and chlorobenzene degradation; Aminobenzoate degradation; Folate biosynthesis
